A KEGG organism pathway
Organism: Clostridiales bacterium FE2010 (Prokaryotes > Bacteria > Clostridia > unclassified Eubacteriales)
The steps and any description are KEGG's general ones. This genome's genes are matched to them by orthology.
Only part of this genome's gene assignments is listed here.

Reactions:
  Glutathione => Glutathione disulfide. Hydrogen peroxide + 2 Glutathione <=> Glutathione disulfide + 2 H2O (R00274, EC 1.11.1.9). Catalysed by glutathione peroxidase: JS518_14515.
  NADP+ => NADPH. Isocitrate + NADP+ <=> 2-Oxoglutarate + CO2 + NADPH + H+ (R00267, EC 1.1.1.42). Catalysed by isocitrate dehydrogenase: JS518_06325.
  Putrescine => Spermidine. S-Adenosylmethioninamine + Putrescine <=> 5'-Methylthioadenosine + Spermidine (R01920, EC 2.5.1.16). Catalysed by spermidine synthase: speE (JS518_11500).
  Cadaverine => Aminopropylcadaverine. S-Adenosylmethioninamine + Cadaverine <=> 5'-Methylthioadenosine + Aminopropylcadaverine (R08359, EC 2.5.1.16). Catalysed by spermidine synthase: speE.

Name of this pathway: Glutathione metabolism - Clostridiales bacterium FE2010
KEGG pathway cbaf00480
Class: Metabolism > Metabolism of other amino acids
